Riboflavin biosynthesis in Mesobacillus foraminis

Class: Cofactor biosynthesis. Proteins placed by automatic annotation (unreviewed entries).

Sub-pathway: 2-hydroxy-3-oxobutyl phosphate from D-ribulose 5-phosphate
Step 1 of 1: 3,4-dihydroxy-2-butanone-4-phosphate synthase (EC 4.1.99.12); GTP cyclohydrolase II (EC 3.5.4.25). Genes: ribBA (EV146_102114, A0A4V2RE35)
  D-ribulose 5-phosphate = (2S)-2-hydroxy-3-oxobutyl phosphate + formate + H(+) [RHEA:18457]
  GTP + 4 H2O = 2,5-diamino-6-hydroxy-4-(5-phosphoribosylamino)-pyrimidine + formate + 2 phosphate + 3 H(+) [RHEA:23704]

Sub-pathway: 5-amino-6-(D-ribitylamino)uracil from GTP
Step 1 of 4: GTP cyclohydrolase II (EC 3.5.4.25). Genes: EV146_106347 (A0A4R2BF94), EV146_103115 (A0A4R2BKQ4)
  GTP + 4 H2O = 2,5-diamino-6-hydroxy-4-(5-phosphoribosylamino)-pyrimidine + formate + 2 phosphate + 3 H(+) [RHEA:23704]
Step 2 of 4: diaminohydroxyphosphoribosylaminopyrimidine deaminase (EC 3.5.4.26); 5-amino-6-(5-phosphoribosylamino)uracil reductase (EC 1.1.1.193). Genes: EV146_103116 (A0A4R2BJ20)
  2,5-diamino-6-hydroxy-4-(5-phosphoribosylamino)-pyrimidine + H2O + H(+) = 5-amino-6-(5-phospho-D-ribosylamino)uracil + NH4(+) [RHEA:21868]
  5-amino-6-(5-phospho-D-ribitylamino)uracil + NADP(+) = 5-amino-6-(5-phospho-D-ribosylamino)uracil + NADPH + H(+) [RHEA:17845]

Sub-pathway: riboflavin from 2-hydroxy-3-oxobutyl phosphate and 5-amino-6-(D-ribitylamino)uracil
Step 1 of 2: 6,7-dimethyl-8-ribityllumazine synthase (EC 2.5.1.78). Genes: ribH (EV146_102113, A0A4R2BLP8)
  (2S)-2-hydroxy-3-oxobutyl phosphate + 5-amino-6-(D-ribitylamino)uracil = 6,7-dimethyl-8-(1-D-ribityl)lumazine + phosphate + 2 H2O + H(+) [RHEA:26152]
